Aromatic Compounds Degradation, B Ketoadipate pathway in Leucobacter celer subsp astrifaciens CBX151
Subsystem of EMBL GEMs Leucobacter celer subsp astrifaciens CBX151, a genome-scale metabolic model of Leucobacter celer subsp astrifaciens CBX151. It holds 9 reactions and 12 genes.
The model file names no subsystems; reactions are grouped by the subsystem or pathway that their identifiers have in BiGG, VMH, KEGG or MetaCyc, so a group may be only a fragment of its pathway.

1. 4 hydroxybenzoate NADPHoxygen oxidoreductase  3 hydroxylating (4HBHYOX), EC 1.14.13.33
   4-Hydroxybenzoate + H+ + Nicotinamide adenine dinucleotide phosphate - reduced + O2 → H2O + Nicotinamide adenine dinucleotide phosphate + 3,4-Dihydroxybenzoate  (cytosol)
   Genes: WP_053384633.1

2. Protocatechuate 3 4 dioxygenase (PCADYOX), EC 1.13.11.3
   O2 + 3,4-Dihydroxybenzoate → 2 H+ + Cis,cis-Butadiene-1,2,4-tricarboxylate  (cytosol)
   Genes: WP_053384630.1 and WP_083451706.1

3. MUCCY kt (MUCCY_kt), EC 5.5.1.2
   H+ + Cis,cis-Butadiene-1,2,4-tricarboxylate → 4-Carboxymuconolactone  (cytosol)
   Genes: WP_053384700.1

4. 4CMLCL kt (4CMLCL_kt), EC 4.1.1.44
   H+ + 4-Carboxymuconolactone → CO2 + 5-Oxo-4,5-dihydrofuran-2-acetate  (cytosol)
   Genes: WP_053382887.1

5. 3-oxoadipate enol-lactone hydrolase (OXOAEL), EC 3.1.1.24
   H2O + 5-Oxo-4,5-dihydrofuran-2-acetate → H+ + 3-Oxoadipate  (cytosol)
   Genes: WP_053384432.1 or WP_053384629.1

6. 3-oxoadipate CoA-transferase (3OADPCOAT), EC 2.8.3.6
   Succinyl-CoA + 3-Oxoadipate → 3-Oxoadipyl-CoA + Succinate  (cytosol)
   Genes: WP_053384616.1 and WP_053384617.1

7. Benzoate 1,2-dioxygenase (BZ12DOX), EC 1.14.12.10
   H+ + Nicotinamide adenine dinucleotide - reduced + O2 + Benzoate → Nicotinamide adenine dinucleotide + Cis-1,2-Dihydroxycyclohexa-3,5-diene-1-carboxylate  (cytosol)

8. 1,2-dihydrodihydroxybenzoate dehydrogenase (BZDIOLDH), EC 1.3.1.25
   Nicotinamide adenine dinucleotide + Cis-1,2-Dihydroxycyclohexa-3,5-diene-1-carboxylate → CO2 + Nicotinamide adenine dinucleotide - reduced + Catechol  (cytosol)
   Genes: WP_053383456.1 or WP_053384379.1

9. Dehydroshikimate dehydratase (DHSKDH), EC 4.2.1.118
   3-Dehydroshikimate → H2O + 3,4-Dihydroxybenzoate  (cytosol)
   Genes: WP_053384611.1